Cdh26
Organism: Mus musculus (translated from human by orthology)
Evidence: text mining, prediction, high-throughput screens or automatic expansion of pathway diagrams; not curated as such by hand
Identifier: P59862
Protein name: Cadherin-like protein 26

Text-mined or predicted regulation:
Transcription factors without a cited paper, each regulates transcription of Cdh26: Ctcf, Egr1, Ets1, Gata2, Gata3, Tfap2c, Tp53 [PAZAR, DoRothEA confidence D]; Esr1 [HOCOMOCO, PAZAR, DoRothEA confidence C]; Foxa1 [HOCOMOCO, JASPAR, PAZAR, DoRothEA confidence C]